D-ribose degradation in Paraburkholderia diazotrophica

Class: Carbohydrate metabolism. Proteins placed by automatic annotation (unreviewed entries).

Sub-pathway: D-ribose 5-phosphate from beta-D-ribopyranose
Step 2 of 2: ribokinase (EC 2.7.1.15). Genes: rbsK (SAMN05192539_100529, A0A1H6UG18), rbsK (SAMN05192539_10135, A0A1H6ZPH9)
  D-ribose + ATP = D-ribose 5-phosphate + ADP + H(+) [RHEA:13697]
